A KEGG organism pathway
Organism: Bacillus velezensis YAU B9601-Y2 (Prokaryotes > Bacteria > Bacilli > Bacillus)
Projected from a reference pathway through KEGG orthologs, so not all of it need apply to this organism.

Interactions and regulation (reference wiring, genes placed by orthology)
* yrvO/nifS/nifZ activates yrkI.
* moaD binds moeB/thiF1.
* moaD activates moaE.
* yrvO/nifS/nifZ activates moeB/thiF1.
* yrvO/nifS/nifZ activates ytbJ.
* ytbJ binds thiF.
* thiS activates thiF.

Genes
* yrvO (MUS_3011): cysteine desulfurase [K04487; EC 2.8.1.7]
* nifS (MUS_3049): cysteine desulfurase [K04487; EC 2.8.1.7]
* nifZ (MUS_3229): cysteine desulfurase [K04487; EC 2.8.1.7]
* yrkI (MUS_0501): SirA-like protein [K04085; EC 2.8.1.-]
* yrrA (MUS_3010): tRNA (5-methylaminomethyl-2-thiouridylate) methyltransferase [K00566; EC 2.8.1.13]
* moaE (MUS_1514): molybdenum cofactor biosynthesis protein E [K03635; EC 2.8.1.12]
* moaA (MUS_4037): molybdenum cofactor biosynthesis protein A [K03639; EC 4.1.99.22]
* moaD (MUS_1515): molybdenum cofactor biosynthesis protein D [K03636]
* moeB (MUS_1511): molybdopterin biosynthesis protein [K21029; EC 2.7.7.80]
* thiF1 (MUS_4421): 4-methyl-5-(beta-hydroxyethyl)thiazole monophosphate synthesis protein [K21147; EC 2.7.7.80, 2.7.7.-, 2.8.1.11, 2.8.1.-]
* moaC (MUS_0609): molybdenum cofactor biosynthesis protein C [K03637; EC 4.6.1.17]
* moaB (MUS_3216): molybdopterin precursor biosynthesis protein B [K03638; EC 2.7.7.75]
* ytbJ (MUS_3228): thiamine biosynthesis protein [K03151; EC 2.8.1.4]
* thiS (MUS_1213): hydroxyethylthiazole phosphate biosynthesis (thiamine biosynthesis) [K03154]
* thiF (MUS_1215): thiamine biosynthesis protein [K03148; EC 2.7.7.73]

The pathway described above: Sulfur relay system - Bacillus velezensis YAU B9601-Y2
KEGG pathway bqy04122
Class: Genetic Information Processing > Folding, sorting and degradation

Ubiquitin and ubiquitin-like proteins (Ubls) are signalling messengers that control many cellular functions, such as cell proliferation, apoptosis, and DNA repair. It is suggested that Ub-protein modification evolved from prokaryotic sulfurtransfer systems. Molybdenum cofactor (Moco) and thiamin are sulfur-containing cofactors whose biosynthesis includes a key sulfur transfer step that uses unique sulfur carrier proteins, MoaD and ThiS. Ubiquitin, MoaD, and ThiS are all structurally related proteins whose C-termini are activated through adenylation by homologous E1-like enzymes. s2T biosynthesis may share similar chemistry with Moco and thiamin synthesis. In Saccharomyces cerevisiae, Urm1 and Uba4 function as part of a ubl protein conjugation system, though they have sequence homology to bacterial sulfur-transfer enzymes and the ability to function in sulfur transfer.
